# Protein biosynthesis > translation elongation > eEF1 aminoacyl-tRNA binding factor activity > eEF1B eEF1A-GDP-recycling complex

Organism: Olea europaea
Source: MapMan bin assignment (PLAZA 5.0)

Protein biosynthesis > translation elongation > eEF1 aminoacyl-tRNA binding factor activity > eEF1B eEF1A-GDP-recycling complex > component eEF1B-beta/-delta (5):
Oeu023488.1, Oeu023489.1, Oeu026323.1, Oeu031945.1, Oeu063624.1

Protein biosynthesis > translation elongation > eEF1 aminoacyl-tRNA binding factor activity > eEF1B eEF1A-GDP-recycling complex > component eEF1B-gamma (3):
- Oeu017739.1
- Oeu030655.1
- Oeu048222.1

Identifier: 17.5.1.2
Parent bin: Protein biosynthesis > translation elongation > eEF1 aminoacyl-tRNA binding factor activity
Child terms with annotated genes: Protein biosynthesis > translation elongation > eEF1 aminoacyl-tRNA binding factor activity > eEF1B eEF1A-GDP-recycling complex > component eEF1B-beta/-delta (5); Protein biosynthesis > translation elongation > eEF1 aminoacyl-tRNA binding factor activity > eEF1B eEF1A-GDP-recycling complex > component eEF1B-gamma (3)
